# Arginine and proline metabolism - Quillaja saponaria (soapbark tree)
KEGG pathway qsa00330
Organism: Quillaja saponaria (soapbark tree) (Eukaryotes > Plants > Eudicots > Quillaja family)
The steps and any description are KEGG's general ones. This genome's genes are matched to them by orthology.
Class: Metabolism > Amino acid metabolism

Proline metabolism (module M00972, complete in this genome)
Step 1: L-Ornithine <=> L-Glutamate 5-semialdehyde. L-Ornithine + 2-Oxoglutarate <=> L-Glutamate 5-semialdehyde + L-Glutamate (R00667, EC 2.6.1.13). Catalysed by ornithine--oxo-acid transaminase: O6P43_012994, O6P43_032141.
Step 2: L-Glutamate 5-semialdehyde <=> (S)-1-Pyrroline-5-carboxylate. L-Glutamate 5-semialdehyde <=> (S)-1-Pyrroline-5-carboxylate + H2O (R03314). Non-enzymatic.
Step 3: (S)-1-Pyrroline-5-carboxylate <=> L-Proline. L-Proline + NAD+ <=> (S)-1-Pyrroline-5-carboxylate + NADH + H+ (R01248, EC 1.5.1.2). Catalysed by pyrroline-5-carboxylate reductase: O6P43_010084, O6P43_006412. Alternatively: L-Proline + NADP+ <=> (S)-1-Pyrroline-5-carboxylate + NADPH + H+ (R01251, EC 1.5.1.2). Catalysed by pyrroline-5-carboxylate reductase: O6P43_010084, O6P43_006412.
Step 4: L-Proline => (S)-1-Pyrroline-5-carboxylate. L-Proline + Quinone <=> (S)-1-Pyrroline-5-carboxylate + Hydroquinone (R01253, EC 1.5.5.2). Catalysed by proline dehydrogenase: O6P43_009238, O6P43_004329.

Proline biosynthesis, glutamate => proline (module M00015, complete in this genome)
Step 1: L-Glutamate => L-Glutamyl 5-phosphate. ATP + L-Glutamate <=> ADP + L-Glutamyl 5-phosphate (R00239, EC 2.7.2.11). Catalysed by delta-1-pyrroline-5-carboxylate synthetase: O6P43_016724, O6P43_026470, O6P43_020653, O6P43_014371.
Step 2: L-Glutamyl 5-phosphate => L-Glutamate 5-semialdehyde. L-Glutamate 5-semialdehyde + Orthophosphate + NADP+ <=> L-Glutamyl 5-phosphate + NADPH + H+ (R03313, EC 1.2.1.41). Catalysed by delta-1-pyrroline-5-carboxylate synthetase: O6P43_016724, O6P43_026470, O6P43_020653, O6P43_014371.
Step 3: L-Glutamate 5-semialdehyde <=> (S)-1-Pyrroline-5-carboxylate. L-Glutamate 5-semialdehyde <=> (S)-1-Pyrroline-5-carboxylate + H2O (R03314). Non-enzymatic.
Step 4: (S)-1-Pyrroline-5-carboxylate <=> L-Proline. Reaction R01251 (O6P43_010084, O6P43_006412), as in step 3 of module M00972.

Polyamine biosynthesis, arginine => agmatine => putrescine => spermidine (module M00133, partly present)
Step 1: L-Arginine => Agmatine. L-Arginine <=> Agmatine + CO2 (R00566, EC 4.1.1.19). Catalysed by arginine decarboxylase: O6P43_002047, O6P43_011534.
Step 2: Agmatine => Putrescine. Reaction R01157. No gene is listed for this step.
Step 3: New starting compound: S-Adenosyl-L-methionine => S-Adenosylmethioninamine. S-Adenosyl-L-methionine + H+ <=> S-Adenosylmethioninamine + CO2 (R00178, EC 4.1.1.50). Catalysed by S-adenosylmethionine decarboxylase: O6P43_009235, O6P43_002953, O6P43_003476, O6P43_004332, O6P43_021665, O6P43_022237, O6P43_032832.
Step 4: S-Adenosylmethioninamine + Putrescine => Spermidine. S-Adenosylmethioninamine + Putrescine <=> 5'-Methylthioadenosine + Spermidine (R01920, EC 2.5.1.16). Catalysed by spermidine synthase: O6P43_025315, O6P43_019905, O6P43_030891, O6P43_015027, O6P43_022730, O6P43_033146.

Further reactions
N4-Acetylaminobutanal => 4-Acetamidobutanoate. N4-Acetylaminobutanal + NAD+ + H2O <=> 4-Acetamidobutanoate + NADH + H+ (R05050, EC 1.2.1.3). Catalysed by aldehyde dehydrogenase (NAD+): O6P43_024824, O6P43_025314, O6P43_000109, O6P43_000141, O6P43_028151, O6P43_019770, O6P43_030247, O6P43_030889, O6P43_015161, O6P43_033147; aldehyde dehydrogenase family 7 member A1: O6P43_002655, O6P43_022502.
L-Glutamate 5-semialdehyde => L-Glutamate. L-Glutamate 5-semialdehyde + NADP+ + H2O <=> L-Glutamate + NADPH + H+ (R13148, EC 1.2.1.88). Catalysed by 1-pyrroline-5-carboxylate dehydrogenase: O6P43_030962, O6P43_022809.
L-Arginine => L-Ornithine. L-Arginine + H2O <=> L-Ornithine + Urea (R00551, EC 3.5.3.1). Catalysed by arginase: O6P43_017427, O6P43_027072.
L-Arginine => N(omega)-Hydroxyarginine. L-Arginine + Oxygen + NADPH + H+ <=> N(omega)-Hydroxyarginine + NADP+ + H2O (R00558, EC 1.14.13.39). Catalysed by nitric oxide-associated protein 1, plant: O6P43_029844.
N(omega)-Hydroxyarginine => Nitric oxide. NADPH + 2 N(omega)-Hydroxyarginine + 2 Oxygen + H+ <=> NADP+ + 2 Nitric oxide + 2 L-Citrulline + 2 H2O (R00111, EC 1.14.13.39). Catalysed by nitric oxide-associated protein 1, plant: O6P43_029844.
4-Guanidinobutanamide => 4-Guanidinobutanoate. 4-Guanidinobutanamide + H2O <=> 4-Guanidinobutanoate + Ammonia (R03180, EC 3.5.1.4). Catalysed by amidase: O6P43_034456, O6P43_034458, O6P43_007530, O6P43_001308, O6P43_001395, O6P43_001397, O6P43_001398, O6P43_001400, O6P43_001401, O6P43_002089, O6P43_002092, O6P43_002093, O6P43_002094, O6P43_002099, O6P43_011126, O6P43_011487, O6P43_011488, O6P43_011489, O6P43_013038.
Agmatine => N-Carbamoylputrescine. Agmatine + H2O <=> N-Carbamoylputrescine + Ammonia (R01416, EC 3.5.3.12). Catalysed by agmatine deiminase: O6P43_022965.
N-Carbamoylputrescine => Putrescine. N-Carbamoylputrescine + H2O <=> Putrescine + CO2 + Ammonia (R01152, EC 3.5.1.53). Catalysed by N-carbamoylputrescine amidase: O6P43_000476, O6P43_028538.
4-Aminobutyraldehyde => 4-Aminobutanoate. 4-Aminobutyraldehyde + NADP+ + H2O <=> 4-Aminobutanoate + NADPH + H+ (R01986, EC 1.2.1.3). Catalysed by aldehyde dehydrogenase (NAD+): O6P43_024824, O6P43_025314, O6P43_000109, O6P43_000141, O6P43_028151, O6P43_019770, O6P43_030247, O6P43_030889, O6P43_015161, O6P43_033147; aldehyde dehydrogenase family 7 member A1: O6P43_002655, O6P43_022502.
4-Aminobutyraldehyde => 4-Aminobutanoate. 4-Aminobutyraldehyde + NAD+ + H2O <=> 4-Aminobutanoate + NADH + H+ (R02549, EC 1.2.1.3). Catalysed by aldehyde dehydrogenase (NAD+): O6P43_024824, O6P43_025314, O6P43_000109, O6P43_000141, O6P43_028151, O6P43_019770, O6P43_030247, O6P43_030889, O6P43_015161, O6P43_033147; aldehyde dehydrogenase family 7 member A1: O6P43_002655, O6P43_022502.
Spermidine => 4-Aminobutyraldehyde. Spermidine + Oxygen + H2O <=> 1,3-Diaminopropane + 4-Aminobutyraldehyde + Hydrogen peroxide (R01914, EC 1.5.3.14). Catalysed by polyamine oxidase: O6P43_001387, O6P43_029579, O6P43_030884.
Spermine => Spermidine. Spermine + Oxygen + H2O <=> Spermidine + 3-Aminopropanal + Hydrogen peroxide (R09076, EC 1.5.3.16, 1.5.3.17). Catalysed by spermine oxidase: O6P43_022410; polyamine oxidase: O6P43_001387, O6P43_029579, O6P43_030884; polyamine oxidase: O6P43_020520, O6P43_021014, O6P43_014219, O6P43_014740.
Spermidine => Putrescine. Spermidine + Oxygen + H2O <=> Putrescine + 3-Aminopropanal + Hydrogen peroxide (R09077, EC 1.5.3.17). Catalysed by polyamine oxidase: O6P43_020520, O6P43_021014, O6P43_014219, O6P43_014740.
L-Glutamate 5-semialdehyde => L-Glutamate. L-Glutamate 5-semialdehyde + NAD+ + H2O <=> L-Glutamate + NADH + H+ (R00245, EC 1.2.1.88). Catalysed by 1-pyrroline-5-carboxylate dehydrogenase: O6P43_030962, O6P43_022809.
(S)-1-Pyrroline-5-carboxylate => L-Glutamate. (S)-1-Pyrroline-5-carboxylate + NAD+ + 2 H2O <=> L-Glutamate + NADH + H+ (R00707, EC 1.2.1.88). Catalysed by 1-pyrroline-5-carboxylate dehydrogenase: O6P43_030962, O6P43_022809.
L-Proline => Hydroxyproline. L-Proline + 2-Oxoglutarate + Oxygen <=> Hydroxyproline + Succinate + CO2 (R01252, EC 1.14.11.2). Catalysed by prolyl 4-hydroxylase: O6P43_033888, O6P43_023656, O6P43_008195, O6P43_024911, O6P43_009037, O6P43_018726, O6P43_011797, O6P43_003487, O6P43_031107, O6P43_004542, O6P43_015347, O6P43_033566.
L-1-Pyrroline-3-hydroxy-5-carboxylate => Hydroxyproline. Hydroxyproline + NAD+ <=> L-1-Pyrroline-3-hydroxy-5-carboxylate + NADH + H+ (R03291, EC 1.5.1.2). Catalysed by pyrroline-5-carboxylate reductase: O6P43_010084, O6P43_006412.
L-1-Pyrroline-3-hydroxy-5-carboxylate => Hydroxyproline. Hydroxyproline + NADP+ <=> L-1-Pyrroline-3-hydroxy-5-carboxylate + NADPH + H+ (R03293, EC 1.5.1.2). Catalysed by pyrroline-5-carboxylate reductase: O6P43_010084, O6P43_006412.
L-4-Hydroxyglutamate semialdehyde => L-erythro-4-Hydroxyglutamate. L-erythro-4-Hydroxyglutamate + NADH + H+ <=> L-4-Hydroxyglutamate semialdehyde + NAD+ + H2O (R05051, EC 1.2.1.88). Catalysed by 1-pyrroline-5-carboxylate dehydrogenase: O6P43_030962, O6P43_022809.
L-erythro-4-Hydroxyglutamate => (4R)-4-Hydroxy-2-oxoglutarate. L-erythro-4-Hydroxyglutamate + 2-Oxoglutarate <=> (4R)-4-Hydroxy-2-oxoglutarate + L-Glutamate (R05052, EC 2.6.1.1). Catalysed by aspartate aminotransferase, chloroplastic: O6P43_019254; aspartate aminotransferase, cytoplasmic: O6P43_019293, O6P43_015526, O6P43_015527; aspartate aminotransferase, mitochondrial: O6P43_000833.
L-1-Pyrroline-3-hydroxy-5-carboxylate => L-erythro-4-Hydroxyglutamate. L-1-Pyrroline-3-hydroxy-5-carboxylate + NAD+ + 2 H2O <=> L-erythro-4-Hydroxyglutamate + NADH + H+ (R04444, EC 1.2.1.88). Catalysed by 1-pyrroline-5-carboxylate dehydrogenase: O6P43_030962, O6P43_022809.
L-1-Pyrroline-3-hydroxy-5-carboxylate => L-erythro-4-Hydroxyglutamate. L-1-Pyrroline-3-hydroxy-5-carboxylate + NADP+ + 2 H2O <=> L-erythro-4-Hydroxyglutamate + NADPH + H+ (R04445, EC 1.2.1.88). Catalysed by 1-pyrroline-5-carboxylate dehydrogenase: O6P43_030962, O6P43_022809.
Peptide => L-Proline. Peptide + H2O <=> L-Proline + Peptide (R00135, EC 3.4.11.5). Catalysed by proline iminopeptidase: O6P43_014415.

Modules complete in this genome
Proline biosynthesis, glutamate => proline (M00015)
Proline degradation, proline => glutamate (M00970)
Proline metabolism (M00972)
